# Amino acid metabolism > biosynthesis > shikimate family > shikimate pathway > 3-deoxy-D-arabino-heptulosonate 7-phosphate (DAHP) synthase

Organism: Solanum lycopersicum
Source: MapMan bin assignment (PLAZA 5.0)

Genes assigned to this bin (4):
LOC544152, Solyc01g105383.1, LOC101247666, LOC544153

Identifier: 4.1.5.1.1
Parent bin: Amino acid metabolism > biosynthesis > shikimate family > shikimate pathway
